Methane metabolism - Tenacibaculum mesophilum
KEGG pathway tmp00680
Organism: Tenacibaculum mesophilum (Prokaryotes > Bacteria > Bacteroidota > Tenacibaculum)
Derived from the reference map by orthology, which does not show that the pathway is active here.
Only part of this genome's gene assignments is listed here.
Class: Metabolism > Energy metabolism

Methane is metabolized principally by methanotrophs and methanogens in the global carbon cycle. Methanotrophs consume methane as the only source of carbon, while methanogens produce methane as a metabolic byproduct. Methylotrophs, which are microorganisms that can obtain energy for growth by oxidizing one-carbon compounds, such as methanol and methane, are situated between methanotrophs and methanogens. Methanogens can obtain energy for growth by converting a limited number of substrates to methane under anaerobic conditions. Three types of methanogenic pathways are known: CO2 to methane, methanol to methane, and acetate to methane. Methanogens use 2-mercaptoethanesulfonate (CoM; coenzyme M) as the terminal methyl carrier in methanogenesis and have four enzymes for CoM biosynthesis. Coenzyme B-Coenzyme M heterodisulfide reductase (Hdr), requiring for the final reaction steps of methanogenic pathway, is divided into two types: cytoplasmic HdrABC in most methanogens and membrane-bound HdrED in Methanosarcina species. In methanotrophs and methyltrophs methane is oxidized to form formaldehyde, which is at the diverging point for further oxidation to CO2 for energy source and assimilation for biosynthesis. There are three pathways that convert formaldehyde to C2 or C3 compounds: serine pathway, ribulose monophosphate pathway, and xylulose monophosphate pathway. The first two pathways are found in prokaryotes and the third is found in yeast. As a special case of methylotrophs, various amines can be used as carbon sources in trimethylamine metabolism.

Serine biosynthesis, glycerate-3P => serine (module M00020, partly present):
Step 1: 3-Phospho-D-glycerate => 3-Phosphonooxypyruvate. 3-Phospho-D-glycerate + NAD+ <=> 3-Phosphonooxypyruvate + NADH + H+ (R01513, EC 1.1.1.95). Catalysed by D-3-phosphoglycerate dehydrogenase / 2-oxoglutarate reductase: F9Y86_00625, F9Y86_08875, serA (F9Y86_12430).
Step 2: 3-Phosphonooxypyruvate => O-Phospho-L-serine. O-Phospho-L-serine + 2-Oxoglutarate <=> 3-Phosphonooxypyruvate + L-Glutamate (R04173, EC 2.6.1.52). Catalysed by phosphoserine aminotransferase: serC (F9Y86_00620).
Step 3: O-Phospho-L-serine => L-Serine. Reaction R00582.

Formaldehyde assimilation, xylulose monophosphate pathway (module M00344, partly present):
Step 1: Formaldehyde => Glycerone. Reaction R01440.
Step 2: Glycerone => Glycerone phosphate. Reaction R01011.
Step 3: Glycerone phosphate <=> D-Fructose 1,6-bisphosphate. D-Fructose 1,6-bisphosphate <=> Glycerone phosphate + D-Glyceraldehyde 3-phosphate (R01068, EC 4.1.2.13). Catalysed by fructose-bisphosphate aldolase, class II: fbaA (F9Y86_10455).
Step 4: D-Fructose 1,6-bisphosphate => D-Fructose 6-phosphate. D-Fructose 1,6-bisphosphate + H2O <=> D-Fructose 6-phosphate + Orthophosphate (R00762, EC 3.1.3.11). Catalysed by fructose-1,6-bisphosphatase I: F9Y86_06930.

Further reactions:
* Glycine => L-Serine. 5,10-Methylenetetrahydrofolate + Glycine + H2O <=> Tetrahydrofolate + L-Serine (R00945, EC 2.1.2.1). Catalysed by glycine hydroxymethyltransferase: F9Y86_00295.
* 2-Phospho-D-glycerate <=> Phosphoenolpyruvate. 2-Phospho-D-glycerate <=> Phosphoenolpyruvate + H2O (R00658, EC 4.2.1.11). Catalysed by enolase 1/2/3: F9Y86_12165.
* Oxaloacetate => (S)-Malate. (S)-Malate + NAD+ <=> Oxaloacetate + NADH + H+ (R00342, EC 1.1.1.37). Catalysed by malate dehydrogenase: mdh (F9Y86_11215).
* Acetate <=> Acetyl phosphate. ATP + Acetate <=> ADP + Acetyl phosphate (R00315, EC 2.7.2.1). Catalysed by acetate kinase: F9Y86_04765.
* Acetyl phosphate <=> Acetyl-CoA. Acetyl-CoA + Orthophosphate <=> CoA + Acetyl phosphate (R00230, EC 2.3.1.8). Catalysed by phosphate acetyltransferase: F9Y86_04770.
* Acetate <=> Acetyl-CoA. ATP + Acetate + CoA <=> AMP + Diphosphate + Acetyl-CoA (R00235, EC 6.2.1.1). Catalysed by acetyl-CoA synthetase: acs (F9Y86_01910).
* (2R)-3-Sulfolactate => 3-Sulfopyruvate. (2R)-3-Sulfolactate + NAD+ <=> 3-Sulfopyruvate + NADH + H+ (R07136, EC 1.1.1.37). Catalysed by malate dehydrogenase: mdh.
* D-Fructose 6-phosphate => D-Fructose 1,6-bisphosphate. ATP + D-Fructose 6-phosphate <=> ADP + D-Fructose 1,6-bisphosphate (R00756, EC 2.7.1.11). Catalysed by 6-phosphofructokinase 1: pfkA (F9Y86_13635).
* L-Serine => 5,10-Methylenetetrahydromethanopterin. L-Serine + 5,6,7,8-Tetrahydromethanopterin <=> 5,10-Methylenetetrahydromethanopterin + Glycine + H2O (R09099, EC 2.1.2.1). Catalysed by glycine hydroxymethyltransferase: F9Y86_00295.
* 2-Phospho-D-glycerate <=> 3-Phospho-D-glycerate (R01518, EC 5.4.2.12). Catalysed by 2,3-bisphosphoglycerate-independent phosphoglycerate mutase: F9Y86_09695.
